One subsystem of EMBL GEMs Prochlorococcus marinus str MIT 9211 MIT9211, a genome-scale metabolic model of Prochlorococcus marinus str MIT 9211 MIT9211: 3 reactions and 3 genes.
The model file names no subsystems; reactions are grouped by the subsystem or pathway that their identifiers have in BiGG, VMH, KEGG or MetaCyc, so a group may be only a fragment of its pathway.

1. ACP1 FMN, EC 3.1.3.2
   FMN + H2O -> Phosphate + Riboflavin  (cytosol)
   Genes: WP_012195867.1

2. GTP cyclohydrolase II
   GTP + 3 H2O -> Formate + 2 H+ + Diphosphate + 2 5 Diamino 6 hydroxy 4 5 phosphoribosylamino pyrimidine  (cytosol)
   Genes: WP_012195424.1

3. Diaminohydroxyphosphoribosylaminopyrimidine deaminase
   H+ + H2O + 2 5 Diamino 6 hydroxy 4 5 phosphoribosylamino pyrimidine -> 5-Amino-6-(5'-phosphoribosylamino)uracil + Ammonium  (cytosol)
   Genes: WP_012195860.1

Genes: WP_012195867.1, WP_012195860.1, WP_012195424.1

Subsystem: Riboflavin metabolism